One subsystem of phaeogem Schizocladia ischiensis, a genome-scale metabolic model of Schizocladia ischiensis: 4 reactions and 19 genes.

reaction | equation | compartment | EC | gene rule | PMID
2-Phospho-D-glycerate hydro-lyase | 2-phospho-D-glycerate ⇌ phosphoenolpyruvate + H2O | cytosol | - | (S_ischiensis_contig1_610_1) or (S_ischiensis_contig10_1634_1) or (S_ischiensis_contig10_1634_1 and S_ischiensis_contig1_610_1) | -
ATP:pyruvate O2-phosphotransferase | H+ + phosphoenolpyruvate + ADP → pyruvate + ATP | cytosol | - | (S_ischiensis_contig15_3767_1) or (S_ischiensis_contig38_11517_1) or (S_ischiensis_contig1_613_1) or (S_ischiensis_contig25_7899_1) | -
pyruvate dehydrogenase (NAD+) | pyruvate + NAD+ + CoA → acetyl-CoA + CO2 + NADH | cytosol | - | (S_ischiensis_contig46_13400_1) or (S_ischiensis_contig6_16459_1) or (S_ischiensis_contig3_9094_1) | -
2-Phospho-D-glycerate 2,3-phosphomutase | 2-phospho-D-glycerate ⇌ 3-phospho-D-glycerate | cytosol | - | (S_ischiensis_contig3_9369_1) or (S_ischiensis_contig24_7584_1) or (S_ischiensis_contig56_15667_1) or (S_ischiensis_contig78_19143_1) or (S_ischiensis_contig71_18492_1) or (S_ischiensis_contig49_13891_1) or (S_ischiensis_contig21_6406_1) or (S_ischiensis_contig87_20241_1) or (S_ischiensis_contig3_8999_1) or (S_ischiensis_contig1_750_1) | -

Genes: S_ischiensis_contig1_610_1, S_ischiensis_contig10_1634_1, S_ischiensis_contig3_9369_1, S_ischiensis_contig24_7584_1, S_ischiensis_contig56_15667_1, S_ischiensis_contig78_19143_1, S_ischiensis_contig71_18492_1, S_ischiensis_contig49_13891_1, S_ischiensis_contig21_6406_1, S_ischiensis_contig87_20241_1, S_ischiensis_contig3_8999_1, S_ischiensis_contig1_750_1, S_ischiensis_contig15_3767_1, S_ischiensis_contig38_11517_1, S_ischiensis_contig1_613_1, S_ischiensis_contig25_7899_1, S_ischiensis_contig46_13400_1, S_ischiensis_contig6_16459_1, S_ischiensis_contig3_9094_1

Subsystem: photosynthetic 3-hydroxybutanoate biosynthesis (engineered)